# Epcam
Organism: Mus musculus (translated from human by orthology)
Identifier: Q99JW5
Protein name: Epithelial cell adhesion molecule

Regulation collected from pathway and interaction resources:
1. Epcam (Epithelial cell adhesion molecule) acts on Epcam [Baccin2019, HINT, HPRD, connectomeDB2020; PMID 25163760, 11058587, 30898885]
2. Cd44 acts on Epcam [Cellinker; PMID 17579117]
3. Signalling regulators without a cited paper, each inhibits Epcam: Nfkb1 [Wang]
4. Dnmt1 (DNA (cytosine-5)-methyltransferase 1) induces transcription of Epcam [ExTRI, TRRUST, DoRothEA confidence D; PMID 20940408, 24489952]
5. Zeb1 (Zinc finger E-box-binding homeobox 1) represses transcription of Epcam [ExTRI, NTNU.Curated, SIGNOR, TRRUST, DoRothEA confidence D; PMID 23667256, 24216980]
6. Ctnnb1 (Catenin beta-1) induces transcription of Epcam [TFactS; PMID 18006828]
7. Hdac1 (Histone deacetylase 1) represses transcription of Epcam [TRRUST; PMID 20940408]
8. Klf4 (Krueppel-like factor 4) induces transcription of Epcam [ExTRI, NTNU.Curated; PMID 20064925]
9. Nanog (Homeobox protein NANOG) induces transcription of Epcam [ExTRI, NTNU.Curated; PMID 20064925]
10. Nfkb1 (Nuclear factor NF-kappa-B p105 subunit) represses transcription of Epcam [TRRUST, DoRothEA confidence D; PMID 11505407]
11. Rela (Transcription factor p65) represses transcription of Epcam [TRRUST, DoRothEA confidence D; PMID 11505407]
12. Sall4 (Sal-like protein 4) induces transcription of Epcam [ExTRI, NTNU.Curated; PMID 23175232]
13. Tp53 (Cellular tumor antigen p53) induces transcription of Epcam [DoRothEA-A, ExTRI, HTRI, HTRIdb, RegNetwork, TRED, DoRothEA confidence A; PMID 19141643]
14. Binding partners, no direction known: Cftr [HINT, SPIKE; PMID 17110338, 26618866, 17145710]